# Methane metabolism - Virgibacillus halodenitrificans
KEGG pathway vhl00680
Organism: Virgibacillus halodenitrificans (Prokaryotes > Bacteria > Bacilli > Virgibacillus)
Projected from a reference pathway through KEGG orthologs, so not all of it need apply to this organism.
Class: Metabolism > Energy metabolism

Methane is metabolized principally by methanotrophs and methanogens in the global carbon cycle. Methanotrophs consume methane as the only source of carbon, while methanogens produce methane as a metabolic byproduct. Methylotrophs, which are microorganisms that can obtain energy for growth by oxidizing one-carbon compounds, such as methanol and methane, are situated between methanotrophs and methanogens. Methanogens can obtain energy for growth by converting a limited number of substrates to methane under anaerobic conditions. Three types of methanogenic pathways are known: CO2 to methane, methanol to methane, and acetate to methane. Methanogens use 2-mercaptoethanesulfonate (CoM; coenzyme M) as the terminal methyl carrier in methanogenesis and have four enzymes for CoM biosynthesis. Coenzyme B-Coenzyme M heterodisulfide reductase (Hdr), requiring for the final reaction steps of methanogenic pathway, is divided into two types: cytoplasmic HdrABC in most methanogens and membrane-bound HdrED in Methanosarcina species. In methanotrophs and methyltrophs methane is oxidized to form formaldehyde, which is at the diverging point for further oxidation to CO2 for energy source and assimilation for biosynthesis. There are three pathways that convert formaldehyde to C2 or C3 compounds: serine pathway, ribulose monophosphate pathway, and xylulose monophosphate pathway. The first two pathways are found in prokaryotes and the third is found in yeast. As a special case of methylotrophs, various amines can be used as carbon sources in trimethylamine metabolism.

Serine biosynthesis, glycerate-3P => serine (module M00020, partly present)
1) 3-Phospho-D-glycerate => 3-Phosphonooxypyruvate. 3-Phospho-D-glycerate + NAD+ <=> 3-Phosphonooxypyruvate + NADH + H+ (R01513, EC 1.1.1.95). Catalysed by D-3-phosphoglycerate dehydrogenase / 2-oxoglutarate reductase: BME96_03795.
2) 3-Phosphonooxypyruvate => O-Phospho-L-serine. Reaction R04173. No gene is listed for this step.
3) O-Phospho-L-serine => L-Serine. O-Phospho-L-serine + H2O <=> L-Serine + Orthophosphate (R00582, EC 3.1.3.3). Catalysed by phosphoserine phosphatase: BME96_03790.

Formaldehyde assimilation, ribulose monophosphate pathway (module M00345, partly present)
1) D-Ribulose 5-phosphate + Formaldehyde => D-arabino-Hex-3-ulose 6-phosphate. Reaction R05338. No gene is listed for this step.
2) D-arabino-Hex-3-ulose 6-phosphate => D-Fructose 6-phosphate. Reaction R05339. No gene is listed for this step.
3) D-Fructose 6-phosphate => D-Fructose 1,6-bisphosphate. ATP + D-Fructose 6-phosphate <=> ADP + D-Fructose 1,6-bisphosphate (R00756, EC 2.7.1.11). Catalysed by 6-phosphofructokinase 1: BME96_07595.
4) D-Fructose 1,6-bisphosphate <=> D-Glyceraldehyde 3-phosphate. D-Fructose 1,6-bisphosphate <=> Glycerone phosphate + D-Glyceraldehyde 3-phosphate (R01068, EC 4.1.2.13). Catalysed by fructose-bisphosphate aldolase, class I: BME96_06430; fructose-bisphosphate aldolase, class II: BME96_16920.

Further reactions
  Glycine => L-Serine. 5,10-Methylenetetrahydrofolate + Glycine + H2O <=> Tetrahydrofolate + L-Serine (R00945, EC 2.1.2.1). Catalysed by glycine hydroxymethyltransferase: BME96_16830.
  2-Phospho-D-glycerate <=> Phosphoenolpyruvate. 2-Phospho-D-glycerate <=> Phosphoenolpyruvate + H2O (R00658, EC 4.2.1.11). Catalysed by enolase 1/2/3: BME96_13155.
  Phosphoenolpyruvate => Oxaloacetate. Orthophosphate + Oxaloacetate <=> H2O + Phosphoenolpyruvate + CO2 (R00345, EC 4.1.1.31). Catalysed by phosphoenolpyruvate carboxylase: BME96_18445.
  Oxaloacetate => (S)-Malate. (S)-Malate + NAD+ <=> Oxaloacetate + NADH + H+ (R00342, EC 1.1.1.37). Catalysed by malate dehydrogenase: BME96_07625.
  Acetate <=> Acetyl phosphate. ATP + Acetate <=> ADP + Acetyl phosphate (R00315, EC 2.7.2.1). Catalysed by acetate kinase: BME96_07435.
  Acetyl phosphate <=> Acetyl-CoA. Acetyl-CoA + Orthophosphate <=> CoA + Acetyl phosphate (R00230, EC 2.3.1.8). Catalysed by phosphate acetyltransferase: BME96_17030.
  Acetate <=> Acetyl-CoA. ATP + Acetate + CoA <=> AMP + Diphosphate + Acetyl-CoA (R00235, EC 6.2.1.1). Catalysed by acetyl-CoA synthetase: BME96_00145, BME96_03160.
  (2R)-3-Sulfolactate => 3-Sulfopyruvate. (2R)-3-Sulfolactate + NAD+ <=> 3-Sulfopyruvate + NADH + H+ (R07136, EC 1.1.1.37). Catalysed by malate dehydrogenase: BME96_07625.
  D-Fructose 1,6-bisphosphate => D-Fructose 6-phosphate. D-Fructose 1,6-bisphosphate + H2O <=> D-Fructose 6-phosphate + Orthophosphate (R00762, EC 3.1.3.11). Catalysed by fructose-1,6-bisphosphatase III: BME96_03420.
  L-Serine => 5,10-Methylenetetrahydromethanopterin. L-Serine + 5,6,7,8-Tetrahydromethanopterin <=> 5,10-Methylenetetrahydromethanopterin + Glycine + H2O (R09099, EC 2.1.2.1). Catalysed by glycine hydroxymethyltransferase: BME96_16830.
  2-Phospho-D-glycerate <=> 3-Phospho-D-glycerate (R01518, EC 5.4.2.11, 5.4.2.12). Catalysed by 2,3-bisphosphoglycerate-dependent phosphoglycerate mutase: BME96_18125; 2,3-bisphosphoglycerate-independent phosphoglycerate mutase: BME96_13160; 2,3-bisphosphoglycerate-dependent phosphoglycerate mutase: BME96_06375.
  Formate => CO2. Formate + NAD+ <=> H+ + CO2 + NADH (R00519, EC 1.17.1.9). Catalysed by formate dehydrogenase major subunit: BME96_11740.
  Coenzyme F420 => Reduced coenzyme F420. Coenzyme F420 + Hydrogen <=> Reduced coenzyme F420 (R03025, EC 1.12.98.1). Catalysed by coenzyme F420 hydrogenase subunit beta: BME96_16060.
  Coenzyme F420 => Coenzyme F420-3. ATP + Coenzyme F420 + L-Glutamate <=> ADP + Coenzyme F420-3 + Orthophosphate (R09401, EC 6.3.2.32). Catalysed by gamma-F420-2:alpha-L-glutamate ligase: BME96_08025.
  Formaldehyde => Formate. Formaldehyde + NAD+ + H2O <=> Formate + NADH + H+ (R00604, EC 1.2.1.46). Catalysed by glutathione-independent formaldehyde dehydrogenase: BME96_06730.
  S-(Hydroxymethyl)glutathione => S-Formylglutathione. S-(Hydroxymethyl)glutathione + NAD+ <=> S-Formylglutathione + NADH + H+ (R06983, EC 1.1.1.284). Catalysed by S-(hydroxymethyl)glutathione dehydrogenase / alcohol dehydrogenase: BME96_01605.
